Organism: Halioglobus maricola. Proteins placed by automatic annotation (unreviewed entries).

Sub-pathway: acetoacetate from (S)-3-hydroxy-3-methylglutaryl-CoA
Step 1 of 1: hydroxymethylglutaryl-CoA lyase (EC 4.1.3.4). Genes: EY643_03005 (A0A5P9NFX7)
  (3S)-3-hydroxy-3-methylglutaryl-CoA = acetoacetate + acetyl-CoA [RHEA:24404]

Pathway: (S)-3-hydroxy-3-methylglutaryl-CoA degradation (metabolic intermediate metabolism) in Halioglobus maricola.
